Cytoskeleton organisation > microfilament network > actin polymerisation > Arp2/3 actin polymerization initiation complex > component ArpC1
Setaria italica, MapMan bin assignment (PLAZA 5.0)

Identifier: 20.2.2.1.3
Parent bin: Cytoskeleton organisation > microfilament network > actin polymerisation > Arp2/3 actin polymerization initiation complex

Genes assigned to this bin (1):
- Seita.1G365900
